A KEGG organism pathway
Organism: Vogesella sp. XCS3 (Prokaryotes > Bacteria > Betaproteobacteria > Vogesella)
Genes are placed on KEGG's reference pathway by orthology. The organism may not use every step.
Only part of this genome's gene assignments is listed here.

Reaction sequence 1
Step 1: Phosphoenolpyruvate + D-Erythrose 4-phosphate => 2-Dehydro-3-deoxy-D-arabino-heptonate 7-phosphate. Phosphoenolpyruvate + D-Erythrose 4-phosphate + H2O <=> 2-Dehydro-3-deoxy-D-arabino-heptonate 7-phosphate + Orthophosphate (R01826, EC 2.5.1.54). Catalysed by 3-deoxy-7-phosphoheptulonate synthase: aroG (LCH97_13395); 3-deoxy-7-phosphoheptulonate synthase: aroF (LCH97_05220).
Step 2: 2-Dehydro-3-deoxy-D-arabino-heptonate 7-phosphate => 3-Dehydroquinate. 2-Dehydro-3-deoxy-D-arabino-heptonate 7-phosphate <=> 3-Dehydroquinate + Orthophosphate (R03083, EC 4.2.3.4). Catalysed by 3-dehydroquinate synthase: aroB (LCH97_14795).
Step 3: 3-Dehydroquinate <=> 3-Dehydroshikimate. 3-Dehydroquinate <=> 3-Dehydroshikimate + H2O (R03084, EC 4.2.1.10). Catalysed by 3-dehydroquinate dehydratase II: aroQ (LCH97_09310).
Step 4: 3-Dehydroshikimate <=> Shikimate. Shikimate + NADP+ <=> 3-Dehydroshikimate + NADPH + H+ (R02413, EC 1.1.1.25). Catalysed by shikimate dehydrogenase: aroE (LCH97_16725).
Step 5: Shikimate => Shikimate 3-phosphate. ATP + Shikimate <=> ADP + Shikimate 3-phosphate (R02412, EC 2.7.1.71). Catalysed by shikimate kinase: aroK (LCH97_14800).
Step 6: Shikimate 3-phosphate <=> 5-O-(1-Carboxyvinyl)-3-phosphoshikimate. Phosphoenolpyruvate + Shikimate 3-phosphate <=> Orthophosphate + 5-O-(1-Carboxyvinyl)-3-phosphoshikimate (R03460, EC 2.5.1.19). Catalysed by 3-phosphoshikimate 1-carboxyvinyltransferase: aroA (LCH97_00080).
Step 7: 5-O-(1-Carboxyvinyl)-3-phosphoshikimate => Chorismate. 5-O-(1-Carboxyvinyl)-3-phosphoshikimate <=> Chorismate + Orthophosphate (R01714, EC 4.2.3.5). Catalysed by chorismate synthase: aroC (LCH97_08820).

Reaction sequence 2 (genes listed for only part of it)
Step 1: Chorismate => Anthranilate. Chorismate + Ammonia <=> Anthranilate + Pyruvate + H2O (R00985, EC 4.1.3.27). Catalysed by anthranilate synthase component I: trpE (LCH97_05315). Alternatively: Chorismate + L-Glutamine <=> Anthranilate + Pyruvate + L-Glutamate (R00986, EC 4.1.3.27). Catalysed by anthranilate synthase component I: trpE.
Step 2: Anthranilate <=> N-(5-Phospho-D-ribosyl)anthranilate. Reaction R01073.
Step 3: N-(5-Phospho-D-ribosyl)anthranilate <=> 1-(2-Carboxyphenylamino)-1-deoxy-D-ribulose 5-phosphate. Reaction R03509.
Step 4: 1-(2-Carboxyphenylamino)-1-deoxy-D-ribulose 5-phosphate <=> Indoleglycerol phosphate. 1-(2-Carboxyphenylamino)-1-deoxy-D-ribulose 5-phosphate <=> Indoleglycerol phosphate + CO2 + H2O (R03508, EC 4.1.1.48). Catalysed by indole-3-glycerol phosphate synthase: trpC (LCH97_03115).
Step 5: Indoleglycerol phosphate <=> L-Tryptophan. L-Serine + Indoleglycerol phosphate <=> L-Tryptophan + D-Glyceraldehyde 3-phosphate + H2O (R02722, EC 4.2.1.20). Catalysed by tryptophan synthase alpha chain: trpA (LCH97_02335).

Reaction sequence 3 (genes listed for only part of it)
Step 1: Chorismate <=> Prephenate (R01715, EC 5.4.99.5). Catalysed by chorismate mutase / prephenate dehydratase: pheA (LCH97_05230).
Step 2: Prephenate => Phenylpyruvate. Prephenate <=> Phenylpyruvate + H2O + CO2 (R01373, EC 4.2.1.51). Catalysed by chorismate mutase / prephenate dehydratase: pheA.
Step 3: Phenylpyruvate <=> L-Phenylalanine. Reaction R00694.

Further reactions
L-Arogenate => L-Phenylalanine. L-Arogenate <=> L-Phenylalanine + H2O + CO2 (R00691, EC 4.2.1.51). Catalysed by chorismate mutase / prephenate dehydratase: pheA.
Indoleglycerol phosphate <=> Indole. Indoleglycerol phosphate <=> Indole + D-Glyceraldehyde 3-phosphate (R02340, EC 4.2.1.20). Catalysed by tryptophan synthase alpha chain: trpA.
Indole => L-Tryptophan. L-Serine + Indole <=> L-Tryptophan + H2O (R00674, EC 4.2.1.20). Catalysed by tryptophan synthase alpha chain: trpA.
L-Phenylalanine => L-Tyrosine. Tetrahydrobiopterin + L-Phenylalanine + Oxygen <=> Dihydrobiopterin + L-Tyrosine + H2O (R01795, EC 1.14.16.1). Catalysed by phenylalanine-4-hydroxylase: phhA (LCH97_08250).

The pathway described above: Phenylalanine, tyrosine and tryptophan biosynthesis - Vogesella sp. XCS3
KEGG pathway vox00400
Class: Metabolism > Amino acid metabolism

Modules complete in this genome
Shikimate pathway, phosphoenolpyruvate + erythrose-4P => chorismate (M00022)
Tryptophan biosynthesis, chorismate => tryptophan (M00023)
Phenylalanine biosynthesis, chorismate => phenylpyruvate => phenylalanine (M00024)
Tyrosine biosynthesis, chorismate => HPP => tyrosine (M00025)
